One subsystem of EMBL GEMs Massilia yuzhufengensis CGMCC 1 12041, a genome-scale metabolic model of Massilia yuzhufengensis CGMCC 1 12041: 4 reactions and 5 genes.
The model file names no subsystems; reactions are grouped by the subsystem or pathway that their identifiers have in BiGG, VMH, KEGG or MetaCyc, so a group may be only a fragment of its pathway.

reaction | equation | compartment | EC | gene rule | PMID
Glycine C acetyltransferase  irreversible | L-2-Amino-3-oxobutanoate + CoA => Acetyl-CoA + Glycine | cytosol | 2.3.1.37 | WP_091874626.1 | -
HSDx | L-Homoserine + NAD+ <=> L-Aspartate 4-semialdehyde + H+ + NADH | cytosol | 1.1.1.3 | WP_091874923.1 | -
L-allo-Threonine Aldolase | L-Allo-threonine => Acetaldehyde + Glycine | cytosol | 4.1.2.5 | WP_091872152.1 or WP_091873745.1 or WP_091874580.1 | -
Threonine aldolase | L-Threonine => Acetaldehyde + Glycine | cytosol | 4.1.2.5 | WP_091872152.1 or WP_091873745.1 or WP_091874580.1 | -

Genes: WP_091874626.1, WP_091874923.1, WP_091872152.1, WP_091873745.1, WP_091874580.1

Subsystem: Glycine, serine, alanine, and threonine metabolism